Pathway: Exopolysaccharide biosynthesis - Aerococcus urinaehominis
KEGG pathway auh00543
Organism: Aerococcus urinaehominis (Prokaryotes > Bacteria > Bacilli > Aerococcus)
Genes are placed on KEGG's reference pathway by orthology. The organism may not use every step.
Class: Metabolism > Glycan biosynthesis and metabolism

Genes
AWM75_00780: hypothetical protein [K11936; EC 2.4.1.-]
AWM75_04310: serine acetyltransferase [K00640; EC 2.3.1.30]
